Protein lipoylation via endogenous pathway in Gordonia effusa NBRC 100432

Class: Protein modification. Proteins placed by automatic annotation (unreviewed entries).

Sub-pathway: protein N(6)-(lipoyl)lysine from octanoyl-[acyl-carrier-protein]
Step 1 of 2: lipoyl(octanoyl) transferase (EC 2.3.1.181). Genes: lipB (GOEFS_009_00230, H0QV04)
  octanoyl-[ACP] + L-lysyl-[protein] = N(6)-octanoyl-L-lysyl-[protein] + holo-[ACP] + H(+) [RHEA:17665]
Step 2 of 2: lipoyl synthase (EC 2.8.1.8). Genes: lipA (GOEFS_009_00220, H0QV03)
  [[Fe-S] cluster scaffold protein carrying a second [4Fe-4S](2+) cluster] + N(6)-octanoyl-L-lysyl-[protein] + 2 oxidized [2Fe-2S]-[ferredoxin] + 2 S-adenosyl-L-methionine + 4 H(+) = [[Fe-S] cluster scaffold protein] + N(6)-[(R)-dihydrolipoyl]-L-lysyl-[protein] + 4 Fe(3+) + 2 hydrogen sulfide + 2 5'-deoxyadenosine + 2 L-methionine + 2 reduced [2Fe-2S]-[ferredoxin] [RHEA:16585]
